Tricarboxylic acid cycle in Streptococcus downei MFe28

Class: Carbohydrate metabolism. Proteins placed by automatic annotation (unreviewed entries).

Sub-pathway: isocitrate from oxaloacetate
Step 1 of 2: citrate synthase (unknown stereospecificity) (EC 2.3.3.16); citrate (Si)-synthase (EC 2.3.3.1). Genes: citZ (NCTC11391_00852, A0A380JD72)
  oxaloacetate + acetyl-CoA + H2O = citrate + CoA + H(+) [RHEA:16845]
Step 2 of 2: aconitate hydratase (EC 4.2.1.3). Genes: citB (NCTC11391_00851, A0A380JCT5)
  citrate = D-threo-isocitrate [RHEA:10336]
